Organism: Stagnimonas aquatica. Proteins placed by automatic annotation (unreviewed entries).

Member: cytochrome-c oxidase (EC 7.1.1.9). Genes: ctaD (ED208_05390, A0A3N0VGJ5), ccoN (ED208_03410, A0A3N0VLF0)
  4 Fe(II)-[cytochrome c] + O2 + 8 H(+)(in) = 4 Fe(III)-[cytochrome c] + 2 H2O + 4 H(+)(out) [RHEA:11436]
Other members. Genes: ccoP (ED208_03395, A0A3N0VLF2)

Pathway: oxidative phosphorylation (energy metabolism) in Stagnimonas aquatica.
